MapMan bin: Coenzyme metabolism > iron-sulfur cluster assembly machinery > mitochondrial ISC system > transfer phase > assembly factor (IBA57)
Species: Oryza alta
Database: MapMan bin assignment (PLAZA 5.0)
Identifier: 7.11.2.2.4
Parent bin: Coenzyme metabolism > iron-sulfur cluster assembly machinery > mitochondrial ISC system > transfer phase

Genes assigned to this bin (2):
- GWHGAZTO036798
- GWHGAZTO085698
